Galactose metabolism in Streptomyces jumonjinensis

Class: Carbohydrate metabolism. Proteins placed by automatic annotation (unreviewed entries).

Member: galactokinase (EC 2.7.1.6). Genes: galK (FF041_27170, A0A646KNS7)
  alpha-D-galactose + ATP = alpha-D-galactose 1-phosphate + ADP + H(+) [RHEA:13553]
Member: UDP-glucose--hexose-1-phosphate uridylyltransferase (EC 2.7.7.12). Genes: galT (FF041_27160, A0A646KNA8)
  alpha-D-galactose 1-phosphate + UDP-alpha-D-glucose = alpha-D-glucose 1-phosphate + UDP-alpha-D-galactose [RHEA:13989]
Member: UDP-glucose 4-epimerase (EC 5.1.3.2). Genes: galE (FF041_16545, A0A646KI62), galE (FF041_27165, A0A646KRT2)
  UDP-alpha-D-glucose = UDP-alpha-D-galactose [RHEA:22168]
